Butanoate metabolism in Halofilum ochraceum XJ16
Subsystem of EMBL GEMs Halofilum ochraceum XJ16, a genome-scale metabolic model of Halofilum ochraceum XJ16. It holds 3 reactions and 2 genes.
The model file names no subsystems; reactions are grouped by the subsystem or pathway that their identifiers have in BiGG, VMH, KEGG or MetaCyc, so a group may be only a fragment of its pathway.

- NAD+ + R Acetoin -> H+ + NADH + Diacetyl in the cytosol. Acetoin dehydrogenase (EC 1.1.1.303), encoded by WP_067563589.1.
- NADP+ + R Acetoin -> H+ + NADPH + Diacetyl in the cytosol. Acetoin dehydrogenase, encoded by WP_067563589.1.
- CO2 + H2O <-> H+ + Bicarbonate in the cytosol. HCO3 equilibration reaction (EC 4.2.1.1), encoded by WP_067562592.1 (can also be spontaneous).

Genes: WP_067563589.1, WP_067562592.1